One subsystem of Nostoc_muscorum_FACHB-395_SEED_model (elenagasl/regolith-fertilization-models), a genome-scale metabolic model of Desmonostoc muscorum: 8 reactions and 6 genes.
The model file names no subsystems; reactions are grouped by the subsystem or pathway that their identifiers have in BiGG, VMH, KEGG or MetaCyc, so a group may be only a fragment of its pathway.

1. 5-Hydroxykynurenamine decarboxy-lyase, EC 4.1.1.28
   CO2 + 5-Hydroxykynurenamine <=> H+ + 5-Hydroxykynurenine  (cytosol_0)
   Genes: fig|2692907.3.peg.4317

2. L-Tryptophan decarboxy-lyase, EC 4.1.1.105, 4.1.1.28
   L-Tryptophan + H+ => CO2 + Tryptamine  (cytosol_0)
   Genes: fig|2692907.3.peg.4317

3. L tryptophan indole lyase deaminating pyruvate forming, EC 4.1.99.1
   H2O + L-Tryptophan => NH3 + Pyruvate + indol  (cytosol_0)
   Genes: fig|2692907.3.peg.433

4. rxn03366, EC 1.2.1.-
   H2O + NADP + 5-(2'-Formylethyl)-4,6-dihydroxypicolinate <=> NADPH + 2 H+ + 5-(2'-Carboxyethyl)-4,6-dihydroxypicolinate  (cytosol_0)
   Genes: fig|2692907.3.peg.4571

5. rxn03365, EC 1.2.1.-
   H2O + NAD + 5-(2'-Formylethyl)-4,6-dihydroxypicolinate <=> NADH + 2 H+ + 5-(2'-Carboxyethyl)-4,6-dihydroxypicolinate  (cytosol_0)
   Genes: fig|2692907.3.peg.4571

6. N-Formyl-L-kynurenine amidohydrolase, EC 3.5.1.9
   H2O + N-Formylkynurenine <=> Formate + H+ + L-Kynurenine  (cytosol_0)
   Genes: fig|2692907.3.peg.6770 or fig|2692907.3.peg.5761

7. 5-Hydroxy-L-tryptophan decarboxy-lyase, EC 4.1.1.28
   H+ + 5-Hydroxy-L-tryptophan <=> CO2 + Serotonin  (cytosol_0)
   Genes: fig|2692907.3.peg.4317

8. Indole-3-acetamide amidohydrolase, EC 3.5.1.4
   H2O + Indole-3-acetamide => NH3 + Indoleacetate  (cytosol_0)
   Genes: fig|2692907.3.peg.2153

Subsystem: Tryptophan metabolism